Spliceosome - Mesocricetus auratus (golden hamster) (part 1 of 2)
KEGG pathway maua03040
Organism: Mesocricetus auratus (golden hamster) (Eukaryotes > Animals > Mammals > Rodents)
Genes are placed on KEGG's reference pathway by orthology. The organism may not use every step.
Class: Genetic Information Processing > Transcription

Genes:
* 101828609: heat shock 70 kDa protein 1-like [K03283]
* 101830239: heat shock 70 kDa protein 1A [K03283]
* Hspa8 (101844643): heat shock cognate 71 kDa protein [K03283]
* 121134227: heat shock 70 kDa protein 1A [K03283]
* 121140148: LOW QUALITY PROTEIN: heat shock cognate 71 kDa protein-like [K03283]
* Snw1 (101837098): SNW domain-containing protein 1 [K06063]
* Ppie (101838806): peptidyl-prolyl cis-trans isomerase E [K09564; EC 5.2.1.8]
* Ppih (101844230): peptidyl-prolyl cis-trans isomerase H isoform X2 [K09567; EC 5.2.1.8]
* Prpf19 (101837640): pre-mRNA-processing factor 19 isoform X1 [K10599; EC 2.3.2.27]
* Snrpb (106021017): small nuclear ribonucleoprotein-associated proteins B and B' [K11086]
* 121140053: small nuclear ribonucleoprotein-associated protein B-like [K11086]
* 101831556: small nuclear ribonucleoprotein Sm D1-like [K11087]
* Snrpd1 (101841312): small nuclear ribonucleoprotein Sm D1 isoform X1 [K11087]
* Snrpd3 (101823276): small nuclear ribonucleoprotein Sm D3 [K11088]
* Snrpa (101824589): U1 small nuclear ribonucleoprotein A [K11091]
* Snrpa1 (101826662): U2 small nuclear ribonucleoprotein A' isoform X1 [K11092]
* Snrnp70 (101822702): U1 small nuclear ribonucleoprotein 70 kDa [K11093]
* Snrpb2 (101841333): U2 small nuclear ribonucleoprotein B'' [K11094]
* Snrpc (101835567): U1 small nuclear ribonucleoprotein C [K11095]
* Snrpd2 (101833976): small nuclear ribonucleoprotein Sm D2 [K11096]
* Snrpe (106023046): small nuclear ribonucleoprotein E [K11097]
* 121138295: small nuclear ribonucleoprotein E-like [K11097]
* 121139877: small nuclear ribonucleoprotein E-like [K11097]
* Snrpf (101834530): small nuclear ribonucleoprotein F [K11098]
* 101844346: small nuclear ribonucleoprotein F-like [K11098]
* 121139162: small nuclear ribonucleoprotein F [K11098]
* Snrpg (101824253): small nuclear ribonucleoprotein G [K11099]
* 110341116: small nuclear ribonucleoprotein G-like [K11099]
* Sart1 (101836407): U4/U6.U5 tri-snRNP-associated protein 1 isoform X1 [K11984]
* Lsm2 (101828344): U6 snRNA-associated Sm-like protein LSm2 [K12621]
* 101843944: U6 snRNA-associated Sm-like protein LSm3 [K12622]
* Lsm3 (121136919): U6 snRNA-associated Sm-like protein LSm3 [K12622]
* Lsm4 (101830297): U6 snRNA-associated Sm-like protein LSm4 isoform X1 [K12623]
* 101825942: U6 snRNA-associated Sm-like protein LSm5 [K12624]
* Lsm5 (101841689): U6 snRNA-associated Sm-like protein LSm5 isoform X1 [K12624]
* Lsm6 (101830615): U6 snRNA-associated Sm-like protein LSm6 [K12625]
* Lsm7 (101838265): U6 snRNA-associated Sm-like protein LSm7 isoform X1 [K12626]
* 106021866: U6 snRNA-associated Sm-like protein LSm8 [K12627]
* Lsm8 (121133000): LSM8 homolog, U6 small nuclear RNA associated [K12627]
* Prpf4 (101841466): U4/U6 small nuclear ribonucleoprotein Prp4 [K12662]
* Ppil1 (101826928): peptidyl-prolyl cis-trans isomerase-like 1 isoform X2 [K12733; EC 5.2.1.8]
* Hnrnpa1 (101828163): heterogeneous nuclear ribonucleoprotein A1 isoform X2 [K12741]
* Hnrnpa3 (101831896): heterogeneous nuclear ribonucleoprotein A3 isoform X1 [K12741]
* 106021472: heterogeneous nuclear ribonucleoprotein A3-like [K12741]
* 121138833: heterogeneous nuclear ribonucleoprotein A3-like [K12741]
* 121139390: heterogeneous nuclear ribonucleoprotein A3-like [K12741]
* 121139428: LOW QUALITY PROTEIN: heterogeneous nuclear ribonucleoprotein A1-like [K12741]
* 121140885: heterogeneous nuclear ribonucleoprotein A3 [K12741]
* Ddx46 (101832384): probable ATP-dependent RNA helicase DDX46 [K12811; EC 5.6.2.7]
* Ddx39b (101842316): spliceosome RNA helicase DDX39B [K12812; EC 5.6.2.7]
* Dhx16 (101826767): pre-mRNA-splicing factor ATP-dependent RNA helicase DHX16 [K12813; EC 5.6.2.6]
* Dhx38 (101833508): pre-mRNA-splicing factor ATP-dependent RNA helicase PRP16 [K12815; EC 5.6.2.6]
* Cdc40 (101831403): pre-mRNA-processing factor 17 [K12816]
* Prpf18 (101829640): pre-mRNA-splicing factor 18 isoform X1 [K12817]
* Dhx8 (101836603): ATP-dependent RNA helicase DHX8 [K12818; EC 5.6.2.6]
* Slu7 (101823279): pre-mRNA-splicing factor SLU7 [K12819]
* Dhx15 (101822464): pre-mRNA-splicing factor ATP-dependent RNA helicase DHX15 [K12820; EC 5.6.2.6]
* Prpf40a (101823365): pre-mRNA-processing factor 40 homolog A isoform X2 [K12821]
* Prpf40b (101842765): pre-mRNA-processing factor 40 homolog B isoform X8 [K12821]
* Rbm25 (101844115): LOW QUALITY PROTEIN: RNA-binding protein 25 [K12822]
* 101827370: probable ATP-dependent RNA helicase DDX5 [K12823; EC 5.6.2.7]
* Ddx5 (101841443): probable ATP-dependent RNA helicase DDX5 [K12823; EC 5.6.2.7]
* Tcerg1 (101841438): LOW QUALITY PROTEIN: transcription elongation regulator 1 [K12824]
* Sf3a1 (101837511): splicing factor 3A subunit 1 isoform X1 [K12825]
* Sf3a2 (101826829): splicing factor 3A subunit 2 [K12826]
* Sf3a3 (101840699): splicing factor 3A subunit 3 [K12827]
* Sf3b1 (101840127): splicing factor 3B subunit 1 isoform X1 [K12828]
* Sf3b2 (101839719): splicing factor 3B subunit 2 isoform X1 [K12829]
* Sf3b3 (101835590): splicing factor 3B subunit 3 [K12830]
* Sf3b4 (101822351): splicing factor 3B subunit 4 [K12831]
* Sf3b5 (101841948): splicing factor 3B subunit 5 [K12832]
* Sf3b6 (101841822): splicing factor 3B subunit 6 [K12833]
* Phf5a (101840248): PHD finger-like domain-containing protein 5A [K12834]
* Ddx42 (101832709): ATP-dependent RNA helicase DDX42 [K12835; EC 5.6.2.7]
* U2af1 (101828101): splicing factor U2AF 35 kDa subunit isoform X1 [K12836]
* U2af1l4 (101837278): splicing factor U2AF 26 kDa subunit [K12836]
* U2af2 (101837741): splicing factor U2AF 65 kDa subunit isoform X1 [K12837]
* Puf60 (101825968): poly(U)-binding-splicing factor PUF60 isoform X1 [K12838]
* Smndc1 (101838894): survival of motor neuron-related-splicing factor 30 isoform X1 [K12839]
* Rbm17 (101838218): splicing factor 45 [K12840]
* Cherp (101833388): calcium homeostasis endoplasmic reticulum protein isoform X1 [K12841]
* U2surp (101834837): U2 snRNP-associated SURP motif-containing protein isoform X1 [K12842]
* Prpf3 (101825272): U4/U6 small nuclear ribonucleoprotein Prp3 isoform X1 [K12843]
* Prpf31 (101834504): U4/U6 small nuclear ribonucleoprotein Prp31 [K12844]
* Snu13 (101842322): NHP2-like protein 1 isoform X2 [K12845]
* Snrnp27 (101825660): U4/U6.U5 small nuclear ribonucleoprotein 27 kDa protein [K12846]
* Usp39 (101844831): U4/U6.U5 tri-snRNP-associated protein 2 [K12847]
* Zmat2 (101838205): zinc finger matrin-type protein 2 [K12848]
* 101834723: LOW QUALITY PROTEIN: pre-mRNA-splicing factor 38A [K12849]
* Prpf38a (110341248): pre-mRNA-splicing factor 38A [K12849]
* Prpf38b (101837258): pre-mRNA-splicing factor 38B isoform X1 [K12850]
* Eftud2 (101822467): 116 kDa U5 small nuclear ribonucleoprotein component isoform X1 [K12852]
* Snrnp200 (101831474): LOW QUALITY PROTEIN: U5 small nuclear ribonucleoprotein 200 kDa helicase [K12854; EC 5.6.2.6]
* Prpf6 (101828646): pre-mRNA-processing factor 6 [K12855]
* Prpf8 (101827309): pre-mRNA-processing-splicing factor 8 [K12856]
* Snrnp40 (101839144): U5 small nuclear ribonucleoprotein 40 kDa protein [K12857]
* Ddx23 (101837123): probable ATP-dependent RNA helicase DDX23 [K12858; EC 5.6.2.7]
* Txnl4a (101824755): thioredoxin-like protein 4A isoform X1 [K12859]
* Cdc5l (101837148): cell division cycle 5-like protein [K12860]
* Bcas2 (101832728): pre-mRNA-splicing factor SPF27 isoform X1 [K12861]
* Plrg1 (101840283): pleiotropic regulator 1 [K12862]
* Cwc15 (101823424): spliceosome-associated protein CWC15 homolog [K12863]
* Ctnnbl1 (101829025): LOW QUALITY PROTEIN: beta-catenin-like protein 1 [K12864]
* Pqbp1 (101835546): polyglutamine-binding protein 1 [K12865]
* Wbp11 (101826449): LOW QUALITY PROTEIN: WW domain-binding protein 11 [K12866]
* Xab2 (101832412): pre-mRNA-splicing factor SYF1 [K12867]
* Syf2 (101836128): pre-mRNA-splicing factor SYF2 isoform X1 [K12868]
* Crnkl1 (101838321): crooked neck-like protein 1 [K12869]
* 101830689: pre-mRNA-splicing factor ISY1 homolog [K12870]
* 101840128: LOW QUALITY PROTEIN: pre-mRNA-splicing factor ISY1 homolog [K12870]
* Ccdc12 (101831498): coiled-coil domain-containing protein 12 [K12871]
* Rbm22 (101843143): pre-mRNA-splicing factor RBM22 [K12872]
* Bud31 (101833530): protein BUD31 homolog [K12873]
* Aqr (101828322): RNA helicase aquarius isoform X1 [K12874]
* Acin1 (101823959): apoptotic chromatin condensation inducer in the nucleus [K12875]
* Rbm8a (101841841): RNA-binding protein 8A isoform X1 [K12876]
* Magoh (101837501): protein mago nashi homolog isoform X1 [K12877]
* 101839653: protein mago nashi homolog 2 [K12877]
* Thoc1 (101842191): THO complex subunit 1 [K12878]
* Thoc2 (101824274): THO complex subunit 2 isoform X3 [K12879]
* 101830611: THO complex subunit 2-like [K12879]
* Thoc3 (101844745): THO complex subunit 3 [K12880]
* 101823453: THO complex subunit 4-like isoform X1 [K12881]
* 101827021: LOW QUALITY PROTEIN: THO complex subunit 4-like [K12881]
* 101835002: THO complex subunit 4-like [K12881]
* Alyref (101838314): THO complex subunit 4 [K12881]
* 101842587: THO complex subunit 4-like [K12881]
* 101844720: LOW QUALITY PROTEIN: THO complex subunit 4-like [K12881]
* 121132763: LOW QUALITY PROTEIN: THO complex subunit 4-like [K12881]
* 121135284: THO complex subunit 4-like [K12881]
* 121136130: THO complex subunit 4-like [K12881]
* 121136409: THO complex subunit 4-like [K12881]
* 121136412: LOW QUALITY PROTEIN: THO complex subunit 4-like [K12881]
* 121136428: THO complex subunit 4-like [K12881]
* 121136429: THO complex subunit 4-like [K12881]
* 121136430: THO complex subunit 4-like [K12881]
* 121136431: LOW QUALITY PROTEIN: THO complex subunit 4-like [K12881]
* 121136432: LOW QUALITY PROTEIN: THO complex subunit 4-like [K12881]
* 121137951: THO complex subunit 4-like [K12881]
* 121137952: THO complex subunit 4-like [K12881]
* 121138092: THO complex subunit 4-like isoform X1 [K12881]
* 121138306: THO complex subunit 4-like [K12881]
* 121138307: THO complex subunit 4-like [K12881]
* 121138312: THO complex subunit 4-like [K12881]
* 121138371: THO complex subunit 4-like [K12881]
* 121138372: THO complex subunit 4-like [K12881]
* 121138382: LOW QUALITY PROTEIN: THO complex subunit 4-like [K12881]
* 121138417: THO complex subunit 4-like [K12881]
* 121138418: THO complex subunit 4-like [K12881]
* 121138443: THO complex subunit 4-like isoform X1 [K12881]
* 121138445: THO complex subunit 4-like [K12881]
* 121138446: THO complex subunit 4-like [K12881]
* 121138447: THO complex subunit 4-like [K12881]
* 121138536: THO complex subunit 4-like [K12881]
* 121138556: THO complex subunit 4-like [K12881]
* 121138634: THO complex subunit 4-like isoform X1 [K12881]
* 121138688: THO complex subunit 4-like [K12881]
* Ncbp1 (101842087): nuclear cap-binding protein subunit 1 isoform X1 [K12882]
* Ncbp2 (101836020): nuclear cap-binding protein subunit 2 [K12883]
* Hnrnpc (101835823): heterogeneous nuclear ribonucleoproteins C1/C2 isoform X1 [K12884]
* Rbmx (101835368): RNA-binding motif protein, X chromosome [K12885]
* Hnrnpk (101838781): heterogeneous nuclear ribonucleoprotein K isoform X1 [K12886]
* 121135674: heterogeneous nuclear ribonucleoprotein K [K12886]
* Hnrnpm (101841915): heterogeneous nuclear ribonucleoprotein M isoform X1 [K12887]
* Hnrnpu (101838339): heterogeneous nuclear ribonucleoprotein U [K12888]
* Pcbp1 (101824786): poly(rC)-binding protein 1 [K12889]
* Srsf1 (101832115): serine/arginine-rich splicing factor 1 isoform X2 [K12890]
* Srsf2 (101830953): LOW QUALITY PROTEIN: serine/arginine-rich splicing factor 2 [K12891]
* 101826033: LOW QUALITY PROTEIN: serine/arginine-rich splicing factor 3-like [K12892]
* Srsf3 (101826143): serine/arginine-rich splicing factor 3 [K12892]
* 101841575: serine/arginine-rich splicing factor 3-like [K12892]
* 121136821: LOW QUALITY PROTEIN: serine/arginine-rich splicing factor 3-like [K12892]
* Srsf4 (101843153): serine/arginine-rich splicing factor 4 [K12893]
* Srsf5 (101843680): serine/arginine-rich splicing factor 5 isoform X1 [K12893]
* Srsf6 (121134603): serine/arginine-rich splicing factor 6 [K12893]
* Srsf7 (101841350): serine/arginine-rich splicing factor 7 isoform X1 [K12896]
* Tra2b (101830691): transformer-2 protein homolog beta isoform X1 [K12897]
* Tra2a (101842485): transformer-2 protein homolog alpha isoform X1 [K12897]
* 106021332: LOW QUALITY PROTEIN: transformer-2 protein homolog alpha-like [K12897]
* Srsf10 (101839933): serine/arginine-rich splicing factor 10 isoform X1 [K12900]
* Eif4a3 (101822921): eukaryotic initiation factor 4A-III [K13025; EC 5.6.2.7]
* Sf1 (101841131): splicing factor 1 isoform X1 [K13095]
* Fus (101844333): RNA-binding protein FUS isoform X1 [K13098]
* Gpkow (101823862): G-patch domain and KOW motifs-containing protein [K13101]
* Bud13 (101842417): BUD13 homolog isoform X1 [K13106]
* Rbmx2 (101841732): RNA-binding motif protein, X-linked 2 [K13107]
* Snip1 (101834933): smad nuclear-interacting protein 1 [K13108]
* Thoc5 (101838459): THO complex subunit 5 homolog [K13174]
* Thoc6 (101838611): THO complex subunit 6 homolog isoform X1 [K13175]
* Thoc7 (101834823): THO complex subunit 7 homolog isoform X4 [K13176]
* 121132932: U1 spliceosomal RNA [K14276]
* 121132933: U1 spliceosomal RNA [K14276]
* 121132934: U1 spliceosomal RNA [K14276]
* 121133064: U1 spliceosomal RNA [K14276]
* 121133066: U1 spliceosomal RNA [K14276]
* 121133067: U1 spliceosomal RNA [K14276]
* 121133068: U1 spliceosomal RNA [K14276]
* 121133216: U1 spliceosomal RNA [K14276]
* 121133389: U1 spliceosomal RNA [K14276]
* 121133390: U1 spliceosomal RNA [K14276]
* 121133409: U1 spliceosomal RNA [K14276]
* 121133573: U1 spliceosomal RNA [K14276]
* 121133590: U1 spliceosomal RNA [K14276]
* 121133591: U1 spliceosomal RNA [K14276]
* 121133745: U1 spliceosomal RNA [K14276]
* 121133757: U1 spliceosomal RNA [K14276]
* 121133759: U1 spliceosomal RNA [K14276]
* 121134071: U1 spliceosomal RNA [K14276]
* 121134072: U1 spliceosomal RNA [K14276]
* 121134073: U1 spliceosomal RNA [K14276]
* 121134074: U1 spliceosomal RNA [K14276]
* 121134422: U1 spliceosomal RNA [K14276]
* 121134614: U1 spliceosomal RNA [K14276]
* 121134722: U1 spliceosomal RNA [K14276]
* 121134723: U1 spliceosomal RNA [K14276]
* 121134724: U1 spliceosomal RNA [K14276]
* 121135438: U1 spliceosomal RNA [K14276]
* 121135614: U1 spliceosomal RNA [K14276]
* 121135615: U1 spliceosomal RNA [K14276]
* 121135617: U1 spliceosomal RNA [K14276]
* 121135671: U1 spliceosomal RNA [K14276]
* 121135675: U1 spliceosomal RNA [K14276]
* 121135677: U1 spliceosomal RNA [K14276]
* 121135678: U1 spliceosomal RNA [K14276]
* 121135680: U1 spliceosomal RNA [K14276]
* 121135684: U1 spliceosomal RNA [K14276]
* 121135900: U1 spliceosomal RNA [K14276]
* 121135968: U1 spliceosomal RNA [K14276]
* 121136020: U1 spliceosomal RNA [K14276]
* 121136660: U1 spliceosomal RNA [K14276]
* 121137374: U1 spliceosomal RNA [K14276]
* 121137375: U1 spliceosomal RNA [K14276]
* 121137376: U1 spliceosomal RNA [K14276]
* 121137377: U1 spliceosomal RNA [K14276]
* 121137378: U1 spliceosomal RNA [K14276]
* 121137380: U1 spliceosomal RNA [K14276]
* 121137381: U1 spliceosomal RNA [K14276]
* 121137382: U1 spliceosomal RNA [K14276]
* 121137700: U1 spliceosomal RNA [K14276]
* 121137701: U1 spliceosomal RNA [K14276]
* 121137702: U1 spliceosomal RNA [K14276]
* 121137703: U1 spliceosomal RNA [K14276]
* 121137704: U1 spliceosomal RNA [K14276]
* 121137706: U1 spliceosomal RNA [K14276]
* 121137707: U1 spliceosomal RNA [K14276]
* 121137708: U1 spliceosomal RNA [K14276]
* 121138166: U1 spliceosomal RNA [K14276]
* 121138168: U1 spliceosomal RNA [K14276]
* 121138774: U1 spliceosomal RNA [K14276]
* 121138780: U1 spliceosomal RNA [K14276]
* 121139067: U1 spliceosomal RNA [K14276]
* 121139068: U1 spliceosomal RNA [K14276]
* 121139069: U1 spliceosomal RNA [K14276]
* 121139070: U1 spliceosomal RNA [K14276]
* 121139071: U1 spliceosomal RNA [K14276]
* 121139073: U1 spliceosomal RNA [K14276]
* 121139074: U1 spliceosomal RNA [K14276]
* 121139075: U1 spliceosomal RNA [K14276]
* 121139079: U1 spliceosomal RNA [K14276]
* 121139080: U1 spliceosomal RNA [K14276]
* 121139178: U1 spliceosomal RNA [K14276]
* 121139572: U1 spliceosomal RNA [K14276]
* 121139583: U1 spliceosomal RNA [K14276]
* 121139594: U1 spliceosomal RNA [K14276]
* 121139605: U1 spliceosomal RNA [K14276]
* 121139616: U1 spliceosomal RNA [K14276]
* 121139627: U1 spliceosomal RNA [K14276]
* 121139630: U1 spliceosomal RNA [K14276]
* 121139631: U1 spliceosomal RNA [K14276]
* 121139632: U1 spliceosomal RNA [K14276]
* 121139633: U1 spliceosomal RNA [K14276]
* 121139636: U1 spliceosomal RNA [K14276]
* 121139637: U1 spliceosomal RNA [K14276]
* 121139639: U1 spliceosomal RNA [K14276]
* 121139642: U1 spliceosomal RNA [K14276]
* 121140115: U1 spliceosomal RNA [K14276]
* 121140116: U1 spliceosomal RNA [K14276]
* 121140117: U1 spliceosomal RNA [K14276]
* 121140118: U1 spliceosomal RNA [K14276]
* 121140119: U1 spliceosomal RNA [K14276]
* 121140120: U1 spliceosomal RNA [K14276]
* 121140121: U1 spliceosomal RNA [K14276]
* 121140122: U1 spliceosomal RNA [K14276]
* 121140611: U1 spliceosomal RNA [K14276]
* 121140612: U1 spliceosomal RNA [K14276]
* 121140613: U1 spliceosomal RNA [K14276]
* 121140614: U1 spliceosomal RNA [K14276]
* 121140616: U1 spliceosomal RNA [K14276]
* 121140617: U1 spliceosomal RNA [K14276]
* 121140618: U1 spliceosomal RNA [K14276]
* 121140619: U1 spliceosomal RNA [K14276]
* 121141042: U1 spliceosomal RNA [K14276]
* 121141045: U1 spliceosomal RNA [K14276]
* 121141046: U1 spliceosomal RNA [K14276]
* 121141047: U1 spliceosomal RNA [K14276]
* 121141049: U1 spliceosomal RNA [K14276]
* 121141050: U1 spliceosomal RNA [K14276]
* 121141636: U1 spliceosomal RNA [K14276]
* 121141647: U1 spliceosomal RNA [K14276]
* 121141658: U1 spliceosomal RNA [K14276]
* 121141669: U1 spliceosomal RNA [K14276]
* 121141680: U1 spliceosomal RNA [K14276]
* 121141688: U1 spliceosomal RNA [K14276]
* 121141689: U1 spliceosomal RNA [K14276]
* 121141690: U1 spliceosomal RNA [K14276]
* 121141692: U1 spliceosomal RNA [K14276]
* 121142088: U1 spliceosomal RNA [K14276]
* 121142089: U1 spliceosomal RNA [K14276]
* 121142090: U1 spliceosomal RNA [K14276]
* 121142092: U1 spliceosomal RNA [K14276]
* 121142093: U1 spliceosomal RNA [K14276]
* 121142094: U1 spliceosomal RNA [K14276]
* 121142095: U1 spliceosomal RNA [K14276]
* 121142505: U1 spliceosomal RNA [K14276]
* 121142516: U1 spliceosomal RNA [K14276]
* 121142524: U1 spliceosomal RNA [K14276]
* 121142525: U1 spliceosomal RNA [K14276]
* 121142526: U1 spliceosomal RNA [K14276]
* 121142527: U1 spliceosomal RNA [K14276]
* 121142528: U1 spliceosomal RNA [K14276]
* 121142529: U1 spliceosomal RNA [K14276]
* 121142530: U1 spliceosomal RNA [K14276]
* 121142531: U1 spliceosomal RNA [K14276]
* 121142532: U1 spliceosomal RNA [K14276]
* 121142533: U1 spliceosomal RNA [K14276]
* 121142534: U1 spliceosomal RNA [K14276]
* 121142535: U1 spliceosomal RNA [K14276]
* 121142536: U1 spliceosomal RNA [K14276]
* 121142537: U1 spliceosomal RNA [K14276]
* 121142539: U1 spliceosomal RNA [K14276]
* 121142540: U1 spliceosomal RNA [K14276]
* 121142542: U1 spliceosomal RNA [K14276]
* 121142543: U1 spliceosomal RNA [K14276]
* 121142545: U1 spliceosomal RNA [K14276]
* 121143007: U1 spliceosomal RNA [K14276]
* 121143392: U1 spliceosomal RNA [K14276]
* 121143393: U1 spliceosomal RNA [K14276]
* 121143394: U1 spliceosomal RNA [K14276]
* 121143395: U1 spliceosomal RNA [K14276]
* 121143396: U1 spliceosomal RNA [K14276]
* 121143397: U1 spliceosomal RNA [K14276]
* 121143400: U1 spliceosomal RNA [K14276]
* 121143401: U1 spliceosomal RNA [K14276]
* 121143810: U1 spliceosomal RNA [K14276]
* 121143811: U1 spliceosomal RNA [K14276]
* 121143813: U1 spliceosomal RNA [K14276]
* 121144203: U1 spliceosomal RNA [K14276]
* 121144204: U1 spliceosomal RNA [K14276]
* 121144205: U1 spliceosomal RNA [K14276]
* 121144206: U1 spliceosomal RNA [K14276]
* 121144208: U1 spliceosomal RNA [K14276]
* 121144210: U1 spliceosomal RNA [K14276]
* 121144401: U1 spliceosomal RNA [K14276]
* 121144402: U1 spliceosomal RNA [K14276]
* 121144403: U1 spliceosomal RNA [K14276]
* 121144404: U1 spliceosomal RNA [K14276]
* 121144405: U1 spliceosomal RNA [K14276]
* 121132939: U2 spliceosomal RNA [K14277]
* 121133070: U2 spliceosomal RNA [K14277]
* 121133393: U2 spliceosomal RNA [K14277]
* 121134075: U2 spliceosomal RNA [K14277]
* 121134190: U2 spliceosomal RNA [K14277]
* 121134424: U2 spliceosomal RNA [K14277]
* 121137387: U2 spliceosomal RNA [K14277]
* 121137711: U2 spliceosomal RNA [K14277]
* 121138781: U2 spliceosomal RNA [K14277]
* 121139180: U2 spliceosomal RNA [K14277]
* 121139644: U2 spliceosomal RNA [K14277]
* 121140127: U2 spliceosomal RNA [K14277]
* 121140622: U2 spliceosomal RNA [K14277]
* 121141056: U2 spliceosomal RNA [K14277]
* 121141698: U2 spliceosomal RNA [K14277]
* 121141699: U2 spliceosomal RNA [K14277]
* 121141700: U2 spliceosomal RNA [K14277]
* 121141701: U2 spliceosomal RNA [K14277]
* 121141702: U2 spliceosomal RNA [K14277]
* 121141703: U2 spliceosomal RNA [K14277]
* 121141704: U2 spliceosomal RNA [K14277]
* 121141705: U2 spliceosomal RNA [K14277]
* 121141706: U2 spliceosomal RNA [K14277]
* 121142096: U2 spliceosomal RNA [K14277]
* 121143010: U2 spliceosomal RNA [K14277]
* 121143011: U2 spliceosomal RNA [K14277]
* 121143012: U2 spliceosomal RNA [K14277]
* 121143013: U2 spliceosomal RNA [K14277]
* 121143014: U2 spliceosomal RNA [K14277]
* 121143018: U2 spliceosomal RNA [K14277]
* 121143407: U2 spliceosomal RNA [K14277]
* 121143408: U2 spliceosomal RNA [K14277]
* 121143818: U2 spliceosomal RNA [K14277]
* 121143819: U2 spliceosomal RNA [K14277]
* 121144407: U2 spliceosomal RNA [K14277]
* 121134077: U4 spliceosomal RNA [K14278]
* 121134078: U4 spliceosomal RNA [K14278]
* 121134079: U4 spliceosomal RNA [K14278]
* 121135267: U4 spliceosomal RNA [K14278]
* 121135693: U4 spliceosomal RNA [K14278]
* 121138782: U4 spliceosomal RNA [K14278]
* 121141058: U4 spliceosomal RNA [K14278]
* 121141712: U4 spliceosomal RNA [K14278]
* 121144414: U4 spliceosomal RNA [K14278]
* 121135696: U5 spliceosomal RNA [K14279]
* 121137396: U5 spliceosomal RNA [K14279]
* 121137397: U5 spliceosomal RNA [K14279]
* 121137713: U5 spliceosomal RNA [K14279]
* 121137714: U5 spliceosomal RNA [K14279]
* 121144213: U5 spliceosomal RNA [K14279]
* 121144214: U5 spliceosomal RNA [K14279]
* 121144215: U5 spliceosomal RNA [K14279]
* 121144216: U5 spliceosomal RNA [K14279]
* 121144217: U5 spliceosomal RNA [K14279]
* 121144218: U5 spliceosomal RNA [K14279]
* 121132944: U6 spliceosomal RNA [K14280]
* 121132946: U6 spliceosomal RNA [K14280]
* 121132947: U6 spliceosomal RNA [K14280]
* 121133072: U6 spliceosomal RNA [K14280]
* 121133073: U6 spliceosomal RNA [K14280]
* 121133075: U6 spliceosomal RNA [K14280]
* 121133076: U6 spliceosomal RNA [K14280]
* 121133078: U6 spliceosomal RNA [K14280]
* 121133080: U6 spliceosomal RNA [K14280]
* 121133219: U6 spliceosomal RNA [K14280]
* 121133220: U6 spliceosomal RNA [K14280]
